One subsystem of Gut microbiome atlas model msp_0901, a genome-scale metabolic model of unclassified Blautia (metagenomic species pangenome msp_0901): 10 reactions.
The model file names no subsystems; reactions are grouped by the subsystem or pathway that their identifiers have in BiGG, VMH, KEGG or MetaCyc, so a group may be only a fragment of its pathway.

1. sn-Glycero-3-phosphocholine glycerophosphohydrolase, EC 3.1.4.2, 3.1.4.46
   H2O + Glycerophosphocholine -> Glycerol-3-phosphate + Choline  (cytosol)

2. sn-Glycerol-3-phosphate:(acceptor) 2-oxidoreductase, EC 1.1.99.5
   FAD + Glycerol-3-phosphate <-> Glycerone-phosphate + FADH2  (cytosol)

3. sn-Glycerol-3-phosphate:NAD+ 2-oxidoreductase, EC 1.1.1.8, 1.1.1.94, 1.1.1.261
   NADH + H+ + Glycerone-phosphate -> NAD + Glycerol-3-phosphate  (cytosol)

4. sn-Glycerol-3-phosphate:NADP+ 2-oxidoreductase, EC 1.1.1.261, 1.1.1.94
   NADPH + H+ + Glycerone-phosphate -> NADP + Glycerol-3-phosphate  (cytosol)

5. sn-Glycero-3-phosphoethanolamine glycerophosphohydrolase, EC 3.1.4.2, 3.1.4.46
   H2O + Glycerophosphoethanolamine -> Glycerol-3-phosphate + Aminoethanol  (cytosol)

6. CTP:phosphatidate cytidyltransferase, EC 2.7.7.41
   CTP + 1,2-diacyl-sn-glycerol 3-phosphate <-> PPi + CDP-diacylglycerol  (cytosol)

7. Phosphatidylglycerophosphate phosphohydrolase, EC 3.1.3.27
   H2O + Phosphatidylglycerophosphate -> Phosphate + H+ + Phosphatidylglycerol  (cytosol)

8. S-Adenosyl-L-methionine:phosphatidyl-N-methylethanolamine, EC 2.1.1.71
   S-Adenosyl-homocysteine + H+ + Lecithin -> S-Adenosyl-L-methionine + Phosphatidyl-N-dimethylethanolamine  (cytosol)

9. S-Adenosyl-L-methionine:phosphatidylethanolamine N-methyltransferase, EC 2.1.1.17
   S-Adenosyl-L-methionine + Phosphatidylethanolamine -> S-Adenosyl-homocysteine + H+ + Phosphatidyl-N-methylethanolamine  (cytosol)

10. S-Adenosyl-L-methionine:phosphatidyl-N-methylethanolamine, EC 2.1.1.71
   S-Adenosyl-L-methionine + Phosphatidyl-N-methylethanolamine <-> S-Adenosyl-homocysteine + Phosphatidyl-N-dimethylethanolamine  (cytosol)

Subsystem: Glycerophospholipid metabolism